One subsystem of EMBL GEMs Neptunomonas japonica DSM 18939, a genome-scale metabolic model of Neptunomonas japonica DSM 18939: 49 reactions and 27 genes.
The model file names no subsystems; reactions are grouped by the subsystem or pathway that their identifiers have in BiGG, VMH, KEGG or MetaCyc, so a group may be only a fragment of its pathway.

1. Acyl-CoA dehydrogenase (butanoyl-CoA), EC 1.3.99.3
   Butanoyl-CoA + FAD <-> Crotonoyl-CoA + FADH2  (cytosol)
   Genes: WP_028469636.1 or WP_028470852.1 or WP_028470882.1

2. 3-hydroxyacyl-CoA dehydratase (3-hydroxybutanoyl-CoA), EC 4.2.1.55
   (S)-3-Hydroxybutanoyl-CoA <-> Crotonoyl-CoA + H2O  (cytosol)
   Genes: WP_028468856.1 or WP_028469644.1 or WP_028470088.1 or WP_028470851.1

3. Acyl-CoA dehydrogenase (hexanoyl-CoA), EC 1.3.99.3
   FAD + Hexanoyl-CoA (n-C6:0CoA) <-> FADH2 + Trans-Hex-2-enoyl-CoA  (cytosol)
   Genes: WP_028469636.1 or WP_028470852.1 or WP_028470882.1

4. 3-hydroxyacyl-CoA dehydratase (3-hydroxyhexanoyl-CoA), EC 4.2.1.74
   (S)-3-Hydroxyhexanoyl-CoA <-> H2O + Trans-Hex-2-enoyl-CoA  (cytosol)
   Genes: WP_028468856.1 or WP_028469644.1 or WP_028470088.1 or WP_028470851.1

5. Acyl-CoA dehydrogenase (octanoyl-CoA), EC 1.3.99.3
   FAD + Octanoyl-CoA (n-C8:0CoA) <-> FADH2 + Trans-Oct-2-enoyl-CoA  (cytosol)
   Genes: WP_028469636.1 or WP_028470852.1 or WP_028470882.1

6. 3-hydroxyacyl-CoA dehydratase (3-hydroxyoctanoyl-CoA), EC 4.2.1.74
   (S)-3-Hydroxyoctanoyl-CoA <-> H2O + Trans-Oct-2-enoyl-CoA  (cytosol)
   Genes: WP_028468856.1 or WP_028469644.1 or WP_028470088.1 or WP_028470851.1

7. Acyl-CoA dehydrogenase (dodecanoyl-CoA), EC 1.3.99.3
   Dodecanoyl-CoA (n-C12:0CoA) + FAD -> Trans-Dodec-2-enoyl-CoA + FADH2  (cytosol)
   Genes: WP_028469636.1 or WP_028470852.1 or WP_028470882.1

8. 3-hydroxyacyl-CoA dehydratase (3-hydroxydodecanoyl-CoA), EC 4.2.1.74
   (S)-3-Hydroxydodecanoyl-CoA <-> Trans-Dodec-2-enoyl-CoA + H2O  (cytosol)
   Genes: WP_028468856.1 or WP_028469644.1 or WP_028470088.1 or WP_028470851.1

9. Acyl-CoA dehydrogenase (tetradecanoyl-CoA), EC 1.3.99.3
   FAD + Tetradecanoyl-CoA (n-C14:0CoA) <-> FADH2 + Trans-Tetradec-2-enoyl-CoA  (cytosol)
   Genes: WP_028469636.1 or WP_028470852.1 or WP_028470882.1

10. 3-cis-2-trans-enoyl-CoA isomerase, EC 5.3.3.8
   Tetradecenoyl-CoA (n-C14:1CoA) <-> Trans-Tetradec-2-enoyl-CoA  (cytosol)
   Genes: WP_028468856.1 or WP_028469843.1 or WP_028470851.1

11. 3-hydroxyacyl-CoA dehydratase (3-hydroxytetradecanoyl-CoA), EC 4.2.1.74
   (S)-3-Hydroxytetradecanoyl-CoA <-> H2O + Trans-Tetradec-2-enoyl-CoA  (cytosol)
   Genes: WP_028468856.1 or WP_028469644.1 or WP_028470088.1 or WP_028470851.1

12. Acyl-CoA dehydrogenase (octadecanoyl-CoA)
   FAD + Stearoyl-CoA (n-C18:0CoA) <-> FADH2 + Trans-Octadec-2-enoyl-CoA  (cytosol)
   Genes: WP_028469636.1 or WP_028470852.1 or WP_028470882.1

13. 3-cis-2-trans-enoyl-CoA isomerase, EC 5.3.3.8
   Octadecenoyl-CoA (n-C18:1CoA) <-> Trans-Octadec-2-enoyl-CoA  (cytosol)
   Genes: WP_028468856.1 or WP_028469843.1 or WP_028470851.1

14. 3-hydroxyacyl-CoA dehydratase (3-hydroxyoctadecanoyl-CoA), EC 4.2.1.134
   (S)-3-Hydroxyoctadecanoyl-CoA <-> H2O + Trans-Octadec-2-enoyl-CoA  (cytosol)
   Genes: WP_028468856.1 or WP_028470851.1

15. 3-cis-2-trans-enoyl-CoA isomerase, EC 5.3.3.8
   Hexadecenoyl-CoA (n-C16:1CoA) <-> Trans-Hexadec-2-enoyl-CoA  (cytosol)
   Genes: WP_028468856.1 or WP_028469843.1 or WP_028470851.1

16. Acyl-CoA dehydrogenase (hexadecanoyl-CoA), EC 1.3.99.3
   FAD + Palmitoyl-CoA (n-C16:0CoA) <-> FADH2 + Trans-Hexadec-2-enoyl-CoA  (cytosol)
   Genes: WP_028469636.1 or WP_028470852.1 or WP_028470882.1

17. 3-hydroxyacyl-CoA dehydratase (3-hydroxyhexadecanoyl-CoA), EC 4.2.1.74
   (S)-3-Hydroxyhexadecanoyl-CoA <-> H2O + Trans-Hexadec-2-enoyl-CoA  (cytosol)
   Genes: WP_028468856.1 or WP_028469644.1 or WP_028470088.1 or WP_028470851.1

18. 3-hydroxyacyl-CoA dehydrogenase (3-oxohexanoyl-CoA), EC 1.1.1.35
   (S)-3-Hydroxyhexanoyl-CoA + NAD+ -> 3-Oxohexanoyl-CoA + H+ + NADH  (cytosol)
   Genes: WP_028469644.1 or WP_028469843.1 or WP_028470883.1

19. Acetyl-CoA C-acyltransferase (butanoyl-CoA) (r), EC 2.3.1.9
   Acetyl-CoA + Butanoyl-CoA <-> 3-Oxohexanoyl-CoA + CoA  (cytosol)
   Genes: WP_028469645.1 or WP_028469968.1

20. 3-hydroxyacyl-CoA dehydrogenase (3-oxooctanoyl-CoA), EC 1.1.1.35
   (S)-3-Hydroxyoctanoyl-CoA + NAD+ -> 3-Oxooctanoyl-CoA + H+ + NADH  (cytosol)
   Genes: WP_028469644.1 or WP_028469843.1 or WP_028470883.1

21. Acetyl-CoA C-acyltransferase (hexanoyl-CoA) (r), EC 2.3.1.9
   Acetyl-CoA + Hexanoyl-CoA (n-C6:0CoA) <-> 3-Oxooctanoyl-CoA + CoA  (cytosol)
   Genes: WP_028469645.1 or WP_028469968.1

22. 3-hydroxyacyl-CoA dehydrogenase (3-oxohexadecanoyl-CoA), EC 1.1.1.35
   (S)-3-Hydroxyhexadecanoyl-CoA + NAD+ -> 3-Oxohexadecanoyl-CoA + H+ + NADH  (cytosol)
   Genes: WP_028469644.1 or WP_028469843.1 or WP_028470883.1

23. Acetyl-CoA C-acyltransferase (tetradecanoyl-CoA) (r), EC 2.3.1.9
   Acetyl-CoA + Tetradecanoyl-CoA (n-C14:0CoA) <-> 3-Oxohexadecanoyl-CoA + CoA  (cytosol)
   Genes: WP_028469645.1 or WP_028469968.1

24. 3-hydroxyacyl-CoA dehydrogenase (3-oxooctadecanoyl-CoA), EC 1.1.1.35
   (S)-3-Hydroxyoctadecanoyl-CoA + NAD+ -> 3-Oxooctadecanoyl-CoA + H+ + NADH  (cytosol)
   Genes: WP_028469843.1

25. Acetyl-CoA acyltransferase (hexadecanoyl-CoA), (r)
   3-Oxooctadecanoyl-CoA + CoA <-> Acetyl-CoA + Palmitoyl-CoA (n-C16:0CoA)  (cytosol)
   Genes: WP_028469645.1 or WP_028469968.1

26. Acetyl-CoA C-acetyltransferase, EC 2.3.1.9
   2 Acetyl-CoA <-> Acetoacetyl-CoA + CoA  (cytosol)
   Genes: WP_028469645.1 or WP_028469968.1 or WP_028470595.1 or WP_028470830.1

27. 3-hydroxyacyl-CoA dehydrogenase (acetoacetyl-CoA), EC 1.1.1.35
   Acetoacetyl-CoA + H+ + NADH <-> (S)-3-Hydroxybutanoyl-CoA + NAD+  (cytosol)

28. 3-hydroxyacyl-CoA dehydrogenase (acetoacetyl-CoA), EC 1.1.1.35
   (S)-3-Hydroxybutanoyl-CoA + NAD+ -> Acetoacetyl-CoA + H+ + NADH  (cytosol)
   Genes: WP_028469644.1 or WP_028469843.1 or WP_028470883.1

29. 3-ketoacyl-CoA thiolase, EC 2.3.1.9
   Acetoacetyl-CoA + CoA -> 2 Acetyl-CoA  (cytosol)
   Genes: WP_028469645.1 or WP_028470867.1

30. Acetyl-CoA C-acyltransferase (octanoyl-CoA) (r), EC 2.3.1.9
   Acetyl-CoA + Octanoyl-CoA (n-C8:0CoA) <-> 3-Oxodecanoyl-CoA + CoA  (cytosol)
   Genes: WP_028469645.1 or WP_028469968.1

31. 3-hydroxyacyl-CoA dehydrogenase (3-oxodecanoyl-CoA), EC 1.1.1.35
   3-Oxodecanoyl-CoA + H+ + NADH <-> (S)-3-Hydroxydecanoyl-CoA + NAD+  (cytosol)

32. 3-hydroxyacyl-CoA dehydratase (3-hydroxydecanoyl-CoA), EC 4.2.1.74
   (S)-3-Hydroxydecanoyl-CoA <-> Trans-Dec-2-enoyl-CoA + H2O  (cytosol)
   Genes: WP_028468856.1 or WP_028469644.1 or WP_028470088.1 or WP_028470851.1

33. Acyl-CoA dehydrogenase (decanoyl-CoA), EC 1.3.99.3
   Decanoyl-CoA (n-C10:0CoA) + FAD <-> Trans-Dec-2-enoyl-CoA + FADH2  (cytosol)
   Genes: WP_028469636.1 or WP_028470852.1 or WP_028470882.1

34. 3-hydroxyacyl-CoA dehydrogenase (3-oxodecanoyl-CoA), EC 1.1.1.35
   (S)-3-Hydroxydecanoyl-CoA + NAD+ -> 3-Oxodecanoyl-CoA + H+ + NADH  (cytosol)
   Genes: WP_028469644.1 or WP_028469843.1 or WP_028470883.1

35. Acetyl-CoA C-acyltransferase (dodecanoyl-CoA) (r), EC 2.3.1.9
   Acetyl-CoA + Dodecanoyl-CoA (n-C12:0CoA) <-> 3-Oxotetradecanoyl-CoA + CoA  (cytosol)
   Genes: WP_028469645.1 or WP_028469968.1

36. 3-hydroxyacyl-CoA dehydrogenase (3-oxotetradecanoyl-CoA), EC 1.1.1.35
   3-Oxotetradecanoyl-CoA + H+ + NADH <-> (S)-3-Hydroxytetradecanoyl-CoA + NAD+  (cytosol)

37. 3-hydroxyacyl-CoA dehydrogenase (3-oxotetradecanoyl-CoA), EC 1.1.1.35
   (S)-3-Hydroxytetradecanoyl-CoA + NAD+ -> 3-Oxotetradecanoyl-CoA + H+ + NADH  (cytosol)
   Genes: WP_028469644.1 or WP_028469843.1 or WP_028470883.1

38. Acetyl-CoA carboxylase, EC 6.4.1.2
   Acetyl-CoA + ATP + Bicarbonate -> ADP + H+ + Malonyl-CoA + Phosphate  (cytosol)
   Genes: WP_028468345.1 or (WP_028468112.1 and WP_028470327.1 and WP_028470328.1 and WP_028471070.1)

39. Malonyl-CoA-ACP transacylase, EC 2.3.1.86
   Acyl carrier protein + Malonyl-CoA <-> CoA + Malonyl-[acyl-carrier protein]  (cytosol)
   Genes: WP_028470080.1 or (WP_028470078.1 and WP_028470080.1)

40. Beta-ketoacyl-ACP synthase, EC 2.3.1.86
   Acetyl-ACP + H+ + Malonyl-[acyl-carrier protein] -> Acyl carrier protein + Acetoacetyl-ACP + CO2  (cytosol)
   Genes: WP_028468088.1 or WP_028468837.1 or WP_028470077.1 or WP_028470385.1

41. Acetyl-CoA ACP transacylase, EC 2.3.1.86
   Acyl carrier protein + Acetyl-CoA <-> Acetyl-ACP + CoA  (cytosol)
   Genes: WP_028468088.1 or WP_028468837.1 or WP_028470385.1 or (WP_028468837.1 and WP_028470078.1)

42. Beta-ketoacyl-ACP synthase (2), EC 2.3.1.180
   Acetyl-CoA + H+ + Malonyl-[acyl-carrier protein] -> Acetoacetyl-ACP + CO2 + CoA  (cytosol)
   Genes: WP_028468837.1

43. 3-hydroxy-myristoyl-ACP synthesis
   Dodecanoyl-ACP (n-C12:0ACP) + 2 H+ + Malonyl-[acyl-carrier protein] + NADPH -> (R)-3-Hydroxytetradecanoyl-[acyl-carrier protein] + Acyl carrier protein + CO2 + NADP+  (cytosol)
   Genes: WP_028470077.1 and WP_028470123.1

44. Malonyl-ACP decarboxylase, EC 4.1.1.87
   H+ + Malonyl-[acyl-carrier protein] -> Acetyl-ACP + CO2  (cytosol)
   Genes: WP_028468088.1 or WP_028468837.1 or WP_028470385.1

45. Acetyl-CoA C-acyltransferase (decanoyl-CoA) (r), EC 2.3.1.9
   3-Oxododecanoyl-CoA + CoA -> Acetyl-CoA + Decanoyl-CoA (n-C10:0CoA)  (cytosol)
   Genes: WP_028469645.1 or WP_028469968.1

46. CDP-Diacylglycerol pyrophostatase (Ecoli)
   H2O + 0.02 CDPdiacylglycerol (E coli) -> CMP + 2 H+ + 0.02 Phosphatidate (E.coli)  (cytosol)

47. CDP-Diacylglycerol synthetase (Ecoli)
   CTP + H+ + 0.02 Phosphatidate (E.coli) <-> Diphosphate + 0.02 CDPdiacylglycerol (E coli)  (cytosol)
   Genes: WP_028468102.1

48. 3-hydroxyacyl-CoA dehydrogenase (3-oxododecanoyl-CoA), EC 1.1.1.35
   3-Oxododecanoyl-CoA + H+ + NADH <-> (S)-3-Hydroxydodecanoyl-CoA + NAD+  (cytosol)

49. 3-hydroxyacyl-CoA dehydrogenase (3-oxododecanoyl-CoA), EC 1.1.1.35
   (S)-3-Hydroxydodecanoyl-CoA + NAD+ -> 3-Oxododecanoyl-CoA + H+ + NADH  (cytosol)
   Genes: WP_028469644.1 or WP_028469843.1 or WP_028470883.1

Subsystem: Membrane Lipid Metabolism